AGORA2 Campylobacter subantarcticus LMG 24377: Vitamin B6 metabolism
Organism: Campylobacter subantarcticus LMG 24377
6 reactions and 5 genes.

1. Erythrose 4-phosphate dehydrogenase (E4PD), EC 1.2.1.72
   D-Erythrose 4-phosphate + H2O + NAD+ <-> 4-Phospho-D-erythronate + 2 H+ + NADH  (cytosol)
   Genes: CSUB8523_RS02175

2. pyridoxine 5-phosphate synthase (PDX5PSYN), EC 2.6.99.2
   3-Amino-2-oxopropyl phosphate + 1-deoxy-D-xylulose 5-phosphate -> 2 H2O + H+ + Pyridoxine 5-phosphate + phosphate  (cytosol)
   Genes: CSUB8523_RS06040

3. Pyridoxine biosynthesis glutamine amidotransferase (PLPS), EC 2.4.2.-
   Glyceraldehyde 3-phosphate + L-glutamine + D-ribulose 5-phosphate(2-) -> L-glutamate + 3 H2O + H+ + phosphate + Pyridoxal 5-phosphate  (cytosol)

4. O-Phospho-4-hydroxy-L-threonine:2-oxoglutarate aminotransferase (OHPBAT), EC 2.6.1.52
   L-glutamate + 2-Oxo-3-hydroxy-4-phosphobutanoate <-> 2-Oxoglutarate + O-Phospho-4-hydroxy-L-threonine  (cytosol)
   Genes: CSUB8523_RS08165

5. 4-Hydroxy-L-threonine synthase (4HTHRS), EC 4.2.3.1
   H2O + O-Phospho-4-hydroxy-L-threonine -> 4-Hydroxy-L-threonine + phosphate  (cytosol)
   Genes: CSUB8523_RS05865

6. NAD-dependent threonine 4-phosphate dehydrogenase (PHTHRDH), EC 1.1.1.262
   NAD+ + O-Phospho-4-hydroxy-L-threonine <-> 2-Amino-3-oxo-4-phosphonooxybutyrate + H+ + NADH  (cytosol)
   Genes: CSUB8523_RS06035